Path2Models BMID000000140519: Folate biosynthesis
Organism: Carnobacterium sp. (strain 17-4)
11 reactions and 4 genes.
The model assigns no subsystems; reactions are grouped by the KEGG pathway of their KEGG reaction, so a group may be only a fragment of its pathway. Arrows are two-way because the pipeline did not curate directions.

1. dihydrofolate:NAD+ oxidoreductase (MNXR14999_i), EC 1.5.1.3
   H(+) + NADH(2-) + folate <-> dihydrofolate(2-) + NAD(+)  (intracellular)
   Genes: CAR_c10560

2. 5,6,7,8-tetrahydrofolate:NAD+ oxidoreductase (MNXR14705_i), EC 1.5.1.3
   H(+) + NADH(2-) + dihydrofolate(2-) <-> (6S)-5,6,7,8-tetrahydrofolate + NAD(+)  (intracellular)
   Genes: CAR_c10560

3. 5,6,7,8-tetrahydrofolate:NAD+ oxidoreductase (MNXR14706_i), EC 1.5.1.3
   2 H(+) + 2 NADH(2-) + folate <-> (6S)-5,6,7,8-tetrahydrofolate + 2 NAD(+)  (intracellular)
   Genes: CAR_c10560

4. 5,6,7,8-tetrahydrofolate:NADP+ oxidoreductase (MNXR1561_i), EC 1.5.1.3
   H(+) + dihydrofolate(2-) + NADPH <-> NADP(+) + (6S)-5,6,7,8-tetrahydrofolate  (intracellular)
   Genes: CAR_c10560 or MetaCyc_GHHT_1056_MONOMER

5. dihydrofolate:NADP+ oxidoreductase (MNXR2269_i), EC 1.5.1.3
   H(+) + NADPH + folate <-> dihydrofolate(2-) + NADP(+)  (intracellular)
   Genes: CAR_c10560

6. 7,8-dihydropteroate:L-glutamate ligase (ADP-forming) (MNXR32670_i), EC 6.3.2.12, 6.3.2.17
   H(+) + dihydrofolate(2-) + ADP + phosphate <-> ATP + L-glutamate + 7,8-dihydropteroate  (intracellular)
   Genes: CAR_c08370 or MetaCyc_GHHT_837_MONOMER

7. 2-amino-4-hydroxy-6-hydroxymethyl-7,8-dihydropteridine-diphosphate:4-aminobenzoate 2-amino-4-hydroxydihydropteridine-6-methenyltransferase (MNXR55231_i), EC 2.5.1.15
   2-Amino-4-hydroxy-6-hydroxymethyl-7,8-dihydropteridine diphosphate + 4-aminobenzoate <-> diphosphate(3-) + 7,8-dihydropteroate  (intracellular)

8. Tetrahydrofolyl-[Glu](n):L-glutamate gamma-ligase (ADP-forming) (MNXR36005_i), EC 6.3.2.17
   Tetrahydrofolyl-[Glu](n) + ATP + L-glutamate <-> Tetrahydrofolyl-[Glu](n) + ADP + phosphate  (intracellular)
   Genes: CAR_c08370

9. Tetrahydrofolate:L-glutamate gamma-ligase (ADP-forming) (MNXR55940_i), EC 6.3.2.17
   ATP + (6S)-5,6,7,8-tetrahydrofolate + L-glutamate <-> a tetrahydrofolate-glutamate + ADP + phosphate  (intracellular)
   Genes: CAR_c08370

10. 5,6,7,8-tetrahydrofolate:NADP+ oxidoreductase (MNXR14707_i), EC 1.5.1.3
   2 H(+) + 2 NADPH + folate <-> 2 NADP(+) + (6S)-5,6,7,8-tetrahydrofolate  (intracellular)
   Genes: CAR_c10560

11. 7-aminomethyl-7-carbaguanine:NADP+ oxidoreductase (MNXR8748_i), EC 1.7.1.13
   3 H(+) + 7-cyano-7-deazaguanine + 2 NADPH <-> 7-ammoniomethyl-7-deazaguanine + 2 NADP(+)  (intracellular)

Genes: CAR_c10560, MetaCyc_GHHT_1056_MONOMER, CAR_c08370, MetaCyc_GHHT_837_MONOMER